Inositol phosphate metabolism - Agromyces mangrovi Wang et al. 2018
KEGG pathway amav00562
Organism: Agromyces mangrovi Wang et al. 2018 (Prokaryotes > Bacteria > Actinomycetota > Agromyces)
The steps and any description are KEGG's general ones. This genome's genes are matched to them by orthology.
Class: Metabolism > Carbohydrate metabolism

[Reactions]
* 1D-myo-Inositol 3-phosphate => myo-Inositol. 1D-myo-Inositol 3-phosphate + H2O <=> myo-Inositol + Orthophosphate (R01187, EC 3.1.3.25). Catalysed by myo-inositol-1(or 4)-monophosphatase: suhB (GCM10025877_19940).
* Inositol 1-phosphate => myo-Inositol. Inositol 1-phosphate + H2O <=> myo-Inositol + Orthophosphate (R01185, EC 3.1.3.25). Catalysed by myo-inositol-1(or 4)-monophosphatase: suhB.
* 3-Oxopropanoate => Acetyl-CoA. 3-Oxopropanoate + CoA + NAD+ <=> Acetyl-CoA + CO2 + NADH + H+ (R00705, EC 1.2.1.18, 1.2.1.27). Catalysed by malonate-semialdehyde dehydrogenase (acetylating) / methylmalonate-semialdehyde dehydrogenase: GCM10025877_13150, GCM10025877_20870.
* 3-Oxopropanoate => Acetyl-CoA. 3-Oxopropanoate + CoA + NADP+ <=> Acetyl-CoA + CO2 + NADPH + H+ (R00706, EC 1.2.1.18). Catalysed by malonate-semialdehyde dehydrogenase (acetylating) / methylmalonate-semialdehyde dehydrogenase: GCM10025877_13150, GCM10025877_20870.
* Glycerone phosphate => D-Glyceraldehyde 3-phosphate. D-Glyceraldehyde 3-phosphate <=> Glycerone phosphate (R01015, EC 5.3.1.1). Catalysed by triosephosphate isomerase (TIM): GCM10025877_18530, tpiA (GCM10025877_34090).
* myo-Inositol 4-phosphate => myo-Inositol. myo-Inositol 4-phosphate + H2O <=> myo-Inositol + Orthophosphate (R01186, EC 3.1.3.25). Catalysed by myo-inositol-1(or 4)-monophosphatase: suhB.
* D-Glucose 6-phosphate <=> 1D-myo-Inositol 3-phosphate (R07324, EC 5.5.1.4). Catalysed by myo-inositol-1-phosphate synthase: GCM10025877_21710.
